CTP biosynthesis via salvage pathway in [Actinobacillus] rossii

Class: Pyrimidine metabolism. Proteins placed by automatic annotation (unreviewed entries).

Sub-pathway: CTP from cytidine
Step 1 of 3: uridine/cytidine kinase (EC 2.7.1.48). Genes: udk (NCTC10801_01393, A0A380TSB2)
  uridine + ATP = UMP + ADP + H(+) [RHEA:16825]
  cytidine + ATP = CMP + ADP + H(+) [RHEA:24674]
